Alpha-ribazole biosynthesis in Centipeda flueggei ATCC 43531

Class: Nucleoside biosynthesis. Proteins placed by automatic annotation (unreviewed entries).

Sub-pathway: alpha-ribazole from 5,6-dimethylbenzimidazole
Step 1 of 2: nicotinate-nucleotide--dimethylbenzimidazole phosphoribosyltransferase (EC 2.4.2.21). Genes: cobT (HMPREF0908_0988, C4V394)
  5,6-dimethylbenzimidazole + nicotinate beta-D-ribonucleotide = alpha-ribazole 5'-phosphate + nicotinate + H(+) [RHEA:11196]
